MapMan bin: Redox homeostasis > thiol-based redox regulation > thioredoxin activities > Z-type thioredoxin
Species: Triticum dicoccoides
Database: MapMan bin assignment (PLAZA 5.0)
Identifier: 10.4.3.7
Parent bin: Redox homeostasis > thiol-based redox regulation > thioredoxin activities

Genes assigned to this bin (2):
- TRIDC4AG037920
- LOC119295070 (thioredoxin-like protein CITRX, chloroplastic)
